L-serine biosynthesis in Ignatzschineria indica

Class: Amino-acid biosynthesis. Proteins placed by automatic annotation (unreviewed entries).

Sub-pathway: L-serine from 3-phospho-D-glycerate
Step 1 of 3: phosphoglycerate dehydrogenase (EC 1.1.1.95); 2-oxoglutarate reductase (EC 1.1.1.399). Genes: DC082_04395 (A0A2U2ANJ2)
  (2R)-3-phosphoglycerate + NAD(+) = 3-phosphooxypyruvate + NADH + H(+) [RHEA:12641]
  (R)-2-hydroxyglutarate + NAD(+) = 2-oxoglutarate + NADH + H(+) [RHEA:49612]
Step 2 of 3: phosphoserine transaminase (EC 2.6.1.52). Genes: serC (DC082_01555, A0A2U2AM88)
  O-phospho-L-serine + 2-oxoglutarate = 3-phosphooxypyruvate + L-glutamate [RHEA:14329]
  4-(phosphooxy)-L-threonine + 2-oxoglutarate = (R)-3-hydroxy-2-oxo-4-phosphooxybutanoate + L-glutamate [RHEA:16573]
